Carbon fixation pathways in prokaryotes - Burkholderia mallei NCTC 10247
KEGG pathway bmn00720
Organism: Burkholderia mallei NCTC 10247 (Prokaryotes > Bacteria > Betaproteobacteria > Burkholderia)
Projected from a reference pathway through KEGG orthologs, so not all of it need apply to this organism.
Class: Metabolism > Energy metabolism

## Phosphate acetyltransferase-acetate kinase pathway, acetyl-CoA => acetate (module M00579, complete in this genome)
1. Acetyl-CoA <=> Acetyl phosphate. Acetyl-CoA + Orthophosphate <=> CoA + Acetyl phosphate (R00230, EC 2.3.1.8). Catalysed by phosphate acetyltransferase: BMA10247_A0145.
2. Acetyl phosphate <=> Acetate. ATP + Acetate <=> ADP + Acetyl phosphate (R00315, EC 2.7.2.1). Catalysed by acetate kinase: ackA (BMA10247_A0144).

## Reductive citrate cycle (Arnon-Buchanan cycle) (module M00173, partly present)
1. Acetyl-CoA => Pyruvate. Reaction R01196 or R10866. No gene is listed for this step.
2. Pyruvate => Phosphoenolpyruvate. ATP + Pyruvate + H2O <=> AMP + Phosphoenolpyruvate + Orthophosphate (R00199, EC 2.7.9.2). Catalysed by pyruvate, water dikinase: ppsA (BMA10247_1306).
3. Phosphoenolpyruvate => Oxaloacetate. Orthophosphate + Oxaloacetate <=> H2O + Phosphoenolpyruvate + CO2 (R00345, EC 4.1.1.31). Catalysed by phosphoenolpyruvate carboxylase: ppc (BMA10247_1599).
4. Oxaloacetate => (S)-Malate. (S)-Malate + NAD+ <=> Oxaloacetate + NADH + H+ (R00342, EC 1.1.1.37). Catalysed by malate dehydrogenase: mdh (BMA10247_A0497).
5. (S)-Malate <=> Fumarate. (S)-Malate <=> Fumarate + H2O (R01082, EC 4.2.1.2). Catalysed by fumarate hydratase, class I: BMA10247_A2058; fumarate hydratase, class II: fumC (BMA10247_0259).
6. Fumarate <=> Succinate. Quinone + Succinate <=> Hydroquinone + Fumarate (R02164, EC 1.3.5.1). Catalysed by succinate dehydrogenase flavoprotein subunit: sdhA (BMA10247_A0501); succinate dehydrogenase iron-sulfur subunit: sdhB (BMA10247_A0502), sdhB-2 (BMA10247_A2285); succinate dehydrogenase cytochrome b subunit: sdhC (BMA10247_A0499); succinate dehydrogenase membrane anchor subunit: sdhD (BMA10247_A0500).
7. Succinate => Succinyl-CoA. ATP + Succinate + CoA <=> ADP + Orthophosphate + Succinyl-CoA (R00405, EC 6.2.1.5). Catalysed by succinyl-CoA synthetase alpha subunit: sucD (BMA10247_0013); succinyl-CoA synthetase beta subunit: sucC (BMA10247_0014).
8. Succinyl-CoA => 2-Oxoglutarate. Reaction R01197. No gene is listed for this step.
9. 2-Oxoglutarate => Isocitrate. Isocitrate + NADP+ <=> 2-Oxoglutarate + CO2 + NADPH + H+ (R00267, EC 1.1.1.42). Catalysed by isocitrate dehydrogenase: icd (BMA10247_0132).
10. Isocitrate => cis-Aconitate. Isocitrate <=> cis-Aconitate + H2O (R01900, EC 4.2.1.3). Catalysed by aconitate hydratase: acnA (BMA10247_A0493).
11. cis-Aconitate => Citrate. Citrate <=> cis-Aconitate + H2O (R01325, EC 4.2.1.3). Catalysed by aconitate hydratase: acnA.
12. Citrate => (3S)-Citryl-CoA. Reaction R01322. No gene is listed for this step.
13. (3S)-Citryl-CoA => Oxaloacetate + Acetyl-CoA. Reaction R00354. No gene is listed for this step.

## Further reactions
* Acetyl-CoA => Malonyl-CoA. ATP + Acetyl-CoA + HCO3- <=> ADP + Orthophosphate + Malonyl-CoA (R00742, EC 6.4.1.2). Catalysed by acetyl-CoA carboxylase, biotin carboxylase subunit: accC (BMA10247_3282), accC (BMA10247_A2158); acetyl-CoA carboxylase carboxyl transferase subunit alpha: accA (BMA10247_1430); acetyl-CoA carboxylase carboxyl transferase subunit beta: accD (BMA10247_A0532); acetyl-CoA carboxylase biotin carboxyl carrier protein: accB (BMA10247_3283), BMA10247_A2157.
* Acetoacetyl-CoA => Acetyl-CoA. 2 Acetyl-CoA <=> CoA + Acetoacetyl-CoA (R00238, EC 2.3.1.9). Catalysed by acetyl-CoA C-acetyltransferase: bktB (BMA10247_1076), phbA (BMA10247_1081), BMA10247_2277, BMA10247_2729.
* 10-Formyltetrahydrofolate => 5,10-Methenyltetrahydrofolate. 5,10-Methenyltetrahydrofolate + H2O <=> 10-Formyltetrahydrofolate + H+ (R01655, EC 3.5.4.9). Catalysed by methylenetetrahydrofolate dehydrogenase (NADP+) / methenyltetrahydrofolate cyclohydrolase: folD (BMA10247_1506).
* 5,10-Methenyltetrahydrofolate => 5,10-Methylenetetrahydrofolate. 5,10-Methylenetetrahydrofolate + NADP+ <=> 5,10-Methenyltetrahydrofolate + NADPH (R01220, EC 1.5.1.5). Catalysed by methylenetetrahydrofolate dehydrogenase (NADP+) / methenyltetrahydrofolate cyclohydrolase: folD.
* 5,10-Methylenetetrahydrofolate => 5-Methyltetrahydrofolate. 5-Methyltetrahydrofolate + NAD+ <=> 5,10-Methylenetetrahydrofolate + NADH + H+ (R07168, EC 1.5.1.54). Catalysed by methylenetetrahydrofolate reductase (NADH): metF (BMA10247_3136).
* Acetate => Acetyl-CoA. ATP + Acetate + CoA <=> AMP + Diphosphate + Acetyl-CoA (R00235, EC 6.2.1.1). Catalysed by acetyl-CoA synthetase: acsA-2 (BMA10247_0599), acsA-1 (BMA10247_A2054).

## Modules complete in this genome
* Phosphate acetyltransferase-acetate kinase pathway, acetyl-CoA => acetate (M00579)
